Murein Recycling in Nocardiopsis dassonvillei subsp dassonvillei DSM 43111
Subsystem of EMBL GEMs Nocardiopsis dassonvillei subsp dassonvillei DSM 43111, a genome-scale metabolic model of Nocardiopsis dassonvillei subsp dassonvillei DSM 43111. It holds 22 reactions and 8 genes.
The model file names no subsystems; reactions are grouped by the subsystem or pathway that their identifiers have in BiGG, VMH, KEGG or MetaCyc, so a group may be only a fragment of its pathway.

reaction | equation | compartment | EC | gene rule | PMID
MDDEP3pp: Murein D,D-endopeptidase (murein5px4p) (periplasm) | H2O + Two disacharide linked murein units, pentapeptide crosslinked tetrapeptide (A2pm->D-ala) (middle of chain) → Two linked disacharide pentapeptide and tetrapeptide murein units (uncrosslinked, middle of chain) | periplasm | - | WP_041552938.1 | -
MDDEP4pp: Murein D,D-endopeptidase (murein4px4px4p) (periplasm) | H2O + Three disacharide linked murein units (tetrapeptide crosslinked tetrapeptide (A2pm->D-ala) & tetrapeptide corsslinked tetrapeptide (A2pm->D-ala)) (middle of chain) → Three disacharide linked murein units (tetrapeptide crosslinked tetrapeptide (A2pm->D-ala), one uncrosslinked tetrapaptide) (middle of chain) | periplasm | - | WP_041552938.1 | -
MLTGY4pp: Murein lytic transglycosylase (murein4px4p4p) (periplasm) | Three disacharide linked murein units (tetrapeptide crosslinked tetrapeptide (A2pm->D-ala), one uncrosslinked tetrapaptide) (middle of chain) → N-Acetyl-D-glucosamine(anhydrous)N-Acetylmuramyl-tetrapeptide + Two disacharide linked murein units, tetrapeptide corsslinked tetrapeptide (A2pm->D-ala) (middle of chain) | periplasm | - | - | -
AGM4Pt2pp: GlcNAc-anhMurNAc tetrapeptide transport in via proton symport (periplasm) | N-Acetyl-D-glucosamine(anhydrous)N-Acetylmuramyl-tetrapeptide [periplasm] + H+ [periplasm] → N-Acetyl-D-glucosamine(anhydrous)N-Acetylmuramyl-tetrapeptide [cytosol] + H+ [cytosol] | several | - | - | -
AGM4PA: N-Acetyl-D-glucosamine(anhydrous)N-Acetylmuramyl-tetrapeptide amidase | N-Acetyl-D-glucosamine(anhydrous)N-Acetylmuramyl-tetrapeptide + H2O → L-alanine-D-glutamate-meso-2,6-diaminoheptanedioate-D-alanine + N-Acetyl-D-glucosamine(anhydrous)N-Acetylmuramic acid | cytosol | - | WP_013155759.1 | -
4PCP: Tetrapeptide L,D-carboxypeptidase | L-alanine-D-glutamate-meso-2,6-diaminoheptanedioate-D-alanine + H2O → L-alanine-D-glutamate-meso-2,6-diaminoheptanedioate + D-Alanine | cytosol | - | WP_013154227.1 | -
UM3PL: UDP-N-acetylmuramate:L-alanyl-gamma-D-glutamyl-meso-diaminopimelate ligase | L-alanine-D-glutamate-meso-2,6-diaminoheptanedioate + ATP + UDP-N-acetylmuramate → ADP + H+ + Phosphate + UDP-N-acetylmuramoyl-L-alanyl-D-gamma-glutamyl-meso-2,6-diaminopimelate | cytosol | - | - | -
AGMH: N-Acetyl-D-glucosamine(anhydrous)N-Acetylmuramyl beta -1,4-N-acetylglucosaminidase | N-Acetyl-D-glucosamine(anhydrous)N-Acetylmuramic acid + H2O → N-Acetyl-D-glucosamine + 1,6-anhydrous-N-Acetylmuramate | cytosol | - | ACSUPP_RS17360 | -
ACGAMK: N-acetylglucosamine kinase | N-Acetyl-D-glucosamine + ATP → N-Acetyl-D-glucosamine 6-phosphate + ADP + H+ | cytosol | 2.7.1.59 | - | -
ANHMK: 1,6-anhydrous-N-Acetylmuramate kinase | 1,6-anhydrous-N-Acetylmuramate + ATP + H2O → N-acetylmuramate 6-phosphate + ADP + H+ | cytosol | - | ACSUPP_RS26685 | -
AGM4PCP: N-Acetyl-D-glucosamine(anhydrous)N-Acetylmuramyl-tetrapeptide L,D-carboxypeptidase | N-Acetyl-D-glucosamine(anhydrous)N-Acetylmuramyl-tetrapeptide + H2O → D-Alanine + N-Acetyl-D-glucosamine(anhydrous)N-Acetylmuramyl-tripeptide | cytosol | - | WP_013154227.1 | -
AGM3PA: N-Acetyl-D-glucosamine(anhydrous)N-Acetylmuramyl-tripeptide amidase | N-Acetyl-D-glucosamine(anhydrous)N-Acetylmuramyl-tripeptide + H2O → L-alanine-D-glutamate-meso-2,6-diaminoheptanedioate + N-Acetyl-D-glucosamine(anhydrous)N-Acetylmuramic acid | cytosol | - | WP_013155759.1 | -
AGM3PH: N-Acetyl-D-glucosamine(anhydrous)N-Acetylmuramyl-tripeptide beta -1,4-N-acetylglucosaminidase | N-Acetyl-D-glucosamine(anhydrous)N-Acetylmuramyl-tripeptide + H2O → N-Acetyl-D-glucosamine + 1,6-anhydrous-N-Acetylmuramyl-tripeptide | cytosol | - | ACSUPP_RS17360 | -
AM3PA: Anhydrous-N-Acetylmuramyl-tripeptide amidase | 1,6-anhydrous-N-Acetylmuramyl-tripeptide + H2O → L-alanine-D-glutamate-meso-2,6-diaminoheptanedioate + 1,6-anhydrous-N-Acetylmuramate | cytosol | - | WP_013155759.1 | -
AGM4PH: N-Acetyl-D-glucosamine(anhydrous)N-Acetylmuramyl-tetrapeptide beta -1,4-N-acetylglucosaminidase | N-Acetyl-D-glucosamine(anhydrous)N-Acetylmuramyl-tetrapeptide + H2O → N-Acetyl-D-glucosamine + 1,6-anhydrous-N-Acetylmuramyl-tetrapeptide | cytosol | - | ACSUPP_RS17360 | -
AM4PA: Anhydrous-N-Acetylmuramyl-tetrapeptide amidase | 1,6-anhydrous-N-Acetylmuramyl-tetrapeptide + H2O → L-alanine-D-glutamate-meso-2,6-diaminoheptanedioate-D-alanine + 1,6-anhydrous-N-Acetylmuramate | cytosol | - | WP_013155759.1 | -
AM4PCP: Anhydrous-N-Acetylmuramyl-tetrapeptide L,D-carboxypeptidase | 1,6-anhydrous-N-Acetylmuramyl-tetrapeptide + H2O → D-Alanine + 1,6-anhydrous-N-Acetylmuramyl-tripeptide | cytosol | - | WP_013154227.1 | -
MDDEP1pp: Murein D,D-endopeptidase (murein4px4p) (periplasm) | H2O + Two disacharide linked murein units, tetrapeptide corsslinked tetrapeptide (A2pm->D-ala) (middle of chain) → Two linked disacharide tetrapeptide murein units (uncrosslinked, middle of chain) | periplasm | - | WP_041552938.1 | -
MLTGY1pp: Murein lytic transglycosylase (murein4p4p) (periplasm) | Two linked disacharide tetrapeptide murein units (uncrosslinked, middle of chain) → 2 N-Acetyl-D-glucosamine(anhydrous)N-Acetylmuramyl-tetrapeptide | periplasm | - | - | -
MLDEP2pp: Murein L,D-endopeptidase (murein5px3p) (periplasm) | H2O + Two disacharide linked murein units, pentapeptide corsslinked tripeptide (A2pm->A2pm) (middle of chain) → Two linked disacharide pentapeptide and tripeptide murein units (uncrosslinked, middle of chain) | periplasm | - | WP_013151457.1 or ACSUPP_RS05895 or ACSUPP_RS05890 | -
MLTGY2pp: Murein lytic transglycosylase (murein4p3p) (periplasm) | Two linked disacharide tetrapeptide and tripeptide murein units (uncrosslinked, middle of chain) → N-Acetyl-D-glucosamine(anhydrous)N-Acetylmuramyl-tripeptide + N-Acetyl-D-glucosamine(anhydrous)N-Acetylmuramyl-tetrapeptide | periplasm | - | - | -
AGM3Pt2pp: GlcNAc-anhMurNAc tripeptide transport in via proton symport (periplasm) | N-Acetyl-D-glucosamine(anhydrous)N-Acetylmuramyl-tripeptide [periplasm] + H+ [periplasm] → N-Acetyl-D-glucosamine(anhydrous)N-Acetylmuramyl-tripeptide [cytosol] + H+ [cytosol] | several | - | - | -

Genes: WP_013154227.1, WP_013155759.1, ACSUPP_RS17360, ACSUPP_RS26685, WP_041552938.1, WP_013151457.1, ACSUPP_RS05895, ACSUPP_RS05890